A KEGG organism pathway
Organism: Aeromonas mytilicola subsp. aquatica (Prokaryotes > Bacteria > other Gammaproteobacteria > Aeromonas)
Genes are placed on KEGG's reference pathway by orthology. The organism may not use every step.
Only part of this genome's gene assignments is listed here.

[Reactions]
L-Tyrosine <=> 3-(4-Hydroxyphenyl)pyruvate. L-Tyrosine + 2-Oxoglutarate <=> 3-(4-Hydroxyphenyl)pyruvate + L-Glutamate (R00734, EC 2.6.1.57, 2.6.1.9). Catalysed by histidinol-phosphate aminotransferase: hisC (ACFWHB_11155); aromatic-amino-acid transaminase: ACFWHB_07665.
Prephenate => 3-(4-Hydroxyphenyl)pyruvate. Prephenate + NAD+ <=> 3-(4-Hydroxyphenyl)pyruvate + CO2 + NADH + H+ (R01728, EC 1.3.1.12). Catalysed by chorismate mutase / prephenate dehydrogenase: tyrA (ACFWHB_14015).

This pathway is Novobiocin biosynthesis - Aeromonas mytilicola subsp. aquatica.
KEGG pathway amyq00401
Class: Metabolism > Biosynthesis of other secondary metabolites
